1,4-dihydroxy-2-naphthoate biosynthesis in Nakamurella antarctica

Class: Quinol/quinone metabolism. Proteins placed by automatic annotation (unreviewed entries).

Sub-pathway: 1,4-dihydroxy-2-naphthoate from chorismate
Step 2 of 7: 2-succinyl-5-enolpyruvyl-6-hydroxy-3-cyclohexene-1-carboxylic-acid synthase (EC 2.2.1.9). Genes: menD (EH165_12005, A0A3G8ZN59)
  isochorismate + 2-oxoglutarate + H(+) = 5-enolpyruvoyl-6-hydroxy-2-succinyl-cyclohex-3-ene-1-carboxylate + CO2 [RHEA:25593]
Step 6 of 7: 1,4-dihydroxy-2-naphthoyl-CoA synthase (EC 4.1.3.36). Genes: menB (EH165_12015, A0A3G8ZNC6)
  2-succinylbenzoyl-CoA + H(+) = 1,4-dihydroxy-2-naphthoyl-CoA + H2O [RHEA:26562]

Not placed at a step:
Other members. Genes: menC (EH165_08720, A0A3G8ZM20)
